# Phenylalanine metabolism - Mycolicibacterium madagascariense
KEGG pathway mmag00360
Organism: Mycolicibacterium madagascariense (Prokaryotes > Bacteria > Actinomycetota > Mycolicibacterium)
The steps and any description are KEGG's general ones. This genome's genes are matched to them by orthology.
Class: Metabolism > Amino acid metabolism

## Trans-cinnamate degradation, trans-cinnamate => acetyl-CoA (module M00545, complete in this genome)
1. trans-Cinnamate => cis-3-(3-Carboxyethenyl)-3,5-cyclohexadiene-1,2-diol. trans-Cinnamate + Oxygen + NADH + H+ <=> cis-3-(3-Carboxyethenyl)-3,5-cyclohexadiene-1,2-diol + NAD+ (R06783, EC 1.14.12.19). Catalysed by 3-phenylpropionate/trans-cinnamate dioxygenase ferredoxin reductase component: MMAD_17000.
2. cis-3-(3-Carboxyethenyl)-3,5-cyclohexadiene-1,2-diol => trans-2,3-Dihydroxycinnamate. Reaction R06785. No gene is listed for this step.
3. From the substrate of step 1: trans-Cinnamate => trans-3-Hydroxycinnamate. Reaction R06781. No gene is listed for this step.
4. trans-3-Hydroxycinnamate => trans-2,3-Dihydroxycinnamate. trans-3-Hydroxycinnamate + Oxygen + NADH + H+ <=> trans-2,3-Dihydroxycinnamate + H2O + NAD+ (R06787, EC 1.14.13.127). Catalysed by 3-(3-hydroxy-phenyl)propionate hydroxylase: mhpA_2 (MMAD_39660), mhpA_1 (MMAD_03850).
5. trans-2,3-Dihydroxycinnamate => 2-Hydroxy-6-ketononatrienedioate. trans-2,3-Dihydroxycinnamate + Oxygen <=> 2-Hydroxy-6-ketononatrienedioate (R06788, EC 1.13.11.16). Catalysed by 2,3-dihydroxyphenylpropionate 1,2-dioxygenase: mhpB (MMAD_39650).
6. 2-Hydroxy-6-ketononatrienedioate => 2-Hydroxy-2,4-pentadienoate. 2-Hydroxy-6-ketononatrienedioate + H2O <=> 2-Hydroxy-2,4-pentadienoate + Fumarate (R06789, EC 3.7.1.14). Catalysed by 2-hydroxy-6-oxonona-2,4-dienedioate hydrolase: MMAD_39150, MMAD_39670, MMAD_05810.
7. 2-Hydroxy-2,4-pentadienoate => 4-Hydroxy-2-oxopentanoate. 2-Hydroxy-2,4-pentadienoate + H2O <=> 4-Hydroxy-2-oxopentanoate (R02601, EC 4.2.1.80). Catalysed by 2-keto-4-pentenoate hydratase: MMAD_48000.
8. 4-Hydroxy-2-oxopentanoate => Acetaldehyde. Acetaldehyde + Pyruvate <=> 4-Hydroxy-2-oxopentanoate (R00750, EC 4.1.3.39). Catalysed by 4-hydroxy 2-oxovalerate aldolase: MMAD_42140, bphI-2 (MMAD_47980).
9. Acetaldehyde <=> Acetyl-CoA. Acetaldehyde + CoA + NAD+ <=> Acetyl-CoA + NADH + H+ (R00228, EC 1.2.1.10). Catalysed by acetaldehyde dehydrogenase: MMAD_42130, mhpF (MMAD_47990).

## Further reactions
2-(1,2-Epoxy-1,2-dihydrophenyl)acetyl-CoA <=> 2-Oxepin-2(3H)-ylideneacetyl-CoA (R09837, EC 5.3.3.18). Catalysed by 2-(1,2-epoxy-1,2-dihydrophenyl)acetyl-CoA isomerase: MMAD_34920, MMAD_16110.
3-Oxo-5,6-dehydrosuberyl-CoA => 5-Carboxy-2-pentenoyl-CoA. 3-Oxo-5,6-dehydrosuberyl-CoA + CoA <=> 5-Carboxy-2-pentenoyl-CoA + Acetyl-CoA (R09839, EC 2.3.1.223). Catalysed by 2-(1,2-epoxy-1,2-dihydrophenyl)acetyl-CoA isomerase: MMAD_34920, MMAD_16110.
5-Carboxy-2-pentenoyl-CoA => (3S)-3-Hydroxyadipyl-CoA. 5-Carboxy-2-pentenoyl-CoA + H2O <=> (3S)-3-Hydroxyadipyl-CoA (R06942, EC 4.2.1.17). Catalysed by enoyl-CoA hydratase: MMAD_43120, MMAD_38380, MMAD_26230, echA17 (MMAD_20420).
(3S)-3-Hydroxyadipyl-CoA => 3-Oxoadipyl-CoA. (3S)-3-Hydroxyadipyl-CoA + NAD+ <=> 3-Oxoadipyl-CoA + NADH + H+ (R06941, EC 1.1.1.157). Catalysed by 3-hydroxybutyryl-CoA dehydrogenase: fadB2 (MMAD_08320).
3-(2,3-Dihydroxyphenyl)propanoate => 2-Hydroxy-6-oxonona-2,4-diene-1,9-dioate. 3-(2,3-Dihydroxyphenyl)propanoate + Oxygen <=> 2-Hydroxy-6-oxonona-2,4-diene-1,9-dioate (R04376, EC 1.13.11.16). Catalysed by 2,3-dihydroxyphenylpropionate 1,2-dioxygenase: mhpB.
2-Hydroxy-6-oxonona-2,4-diene-1,9-dioate => Succinate + 2-Hydroxy-2,4-pentadienoate. 2-Hydroxy-2,4-pentadienoate + Succinate <=> 2-Hydroxy-6-oxonona-2,4-diene-1,9-dioate + H2O (R02603, EC 3.7.1.14). Catalysed by 2-hydroxy-6-oxonona-2,4-dienedioate hydrolase: MMAD_39150, MMAD_39670, MMAD_05810.
3-(3-Hydroxyphenyl)propanoic acid => 3-(2,3-Dihydroxyphenyl)propanoate. 3-(3-Hydroxyphenyl)propanoic acid + Oxygen + NADH + H+ <=> 3-(2,3-Dihydroxyphenyl)propanoate + H2O + NAD+ (R06786, EC 1.14.13.127). Catalysed by 3-(3-hydroxy-phenyl)propionate hydroxylase: mhpA_2, mhpA_1.
Phenylpropanoate => cis-3-(Carboxy-ethyl)-3,5-cyclo-hexadiene-1,2-diol. Phenylpropanoate + Oxygen + NADH + H+ <=> cis-3-(Carboxy-ethyl)-3,5-cyclo-hexadiene-1,2-diol + NAD+ (R06782, EC 1.14.12.19). Catalysed by 3-phenylpropionate/trans-cinnamate dioxygenase ferredoxin reductase component: MMAD_17000.
Phenylpyruvate <=> L-Phenylalanine. L-Phenylalanine + 2-Oxoglutarate <=> Phenylpyruvate + L-Glutamate (R00694, EC 2.6.1.9). Catalysed by histidinol-phosphate aminotransferase: hisC (MMAD_26970), pat (MMAD_51440).
Phenylacetaldehyde <=> Phenylacetic acid. Phenylacetaldehyde + NAD+ + H2O <=> Phenylacetic acid + NADH + H+ (R02536, EC 1.2.1.39). Catalysed by phenylacetaldehyde dehydrogenase: MMAD_24320, MMAD_05950, MMAD_17770.
2-Phenylacetamide => Phenylacetic acid. 2-Phenylacetamide + H2O <=> Phenylacetic acid + Ammonia (R02540, EC 3.5.1.4). Catalysed by amidase: MMAD_29360, amiA2 (MMAD_36400), amiB2 (MMAD_41100), MMAD_00420, amiC (MMAD_21950).
L-Phenylalanine => 2-Phenylacetamide. L-Phenylalanine + Oxygen <=> 2-Phenylacetamide + CO2 (R00698, EC 1.11.1.21). Catalysed by catalase-peroxidase: katG2 (MMAD_29230).
Phenethylamine <=> Phenylacetaldehyde. Phenethylamine + Oxygen + H2O <=> Phenylacetaldehyde + Ammonia + Hydrogen peroxide (R02613, EC 1.4.3.21, 1.4.3.4). Catalysed by monoamine oxidase: MMAD_50720, MMAD_17040; primary-amine oxidase: MMAD_27510, MMAD_22010.

## Modules complete in this genome
Trans-cinnamate degradation, trans-cinnamate => acetyl-CoA (M00545)
